Pathway: Taurine and hypotaurine metabolism - Haloplanus aerogenes
KEGG pathway haer00430
Organism: Haloplanus aerogenes (Prokaryotes > Archaea > Methanobacteriota > Haloplanus)
Projected from a reference pathway through KEGG orthologs, so not all of it need apply to this organism.
Class: Metabolism > Metabolism of other amino acids

[Reactions]
* 2-Oxoglutarate + Taurine => L-Glutamate + Sulfoacetaldehyde. Taurine + 2-Oxoglutarate <=> Sulfoacetaldehyde + L-Glutamate (R01684, EC 2.6.1.55). Catalysed by taurine---2-oxoglutarate transaminase: DU502_07220.
* Taurine => 5-L-Glutamyl-taurine. (5-L-Glutamyl)-peptide + Taurine <=> Peptide + 5-L-Glutamyl-taurine (R01687, EC 2.3.2.2). Catalysed by gamma-glutamyltranspeptidase / glutathione hydrolase: ggt (DU502_07130).
* L-Alanine <=> Pyruvate. L-Alanine + NAD+ + H2O <=> Pyruvate + Ammonia + NADH + H+ (R00396, EC 1.4.1.1). Catalysed by alanine dehydrogenase: DU502_04415.
